A KEGG organism pathway
Organism: Malurus melanocephalus (red-backed fairy wren) (Eukaryotes > Animals > Birds > Passeriformes)
Derived from the reference map by orthology, which does not show that the pathway is active here.

[Interactions and regulation (reference wiring, genes placed by orthology)]
- TNFSF10 activates 130587541 [TNFRSF10A_B].
- 130587541 [TNFRSF10A_B] activates FADD.
- FADD activates 130579140 [CASP8]/130579159 [CASP8] and 130579153 [CASP10].
- 130579153 [CASP10] activates BID.
- 130579140 [CASP8]/130579159 [CASP8] activates CASP6, CASP3, CASP7 and BID.
- CASP6 inhibits LMNA group (LMNA, LMNB1, LMNB2, 130583002 [LMNB]) and ACTB/ACTG1/130575083 [ACTB_G1].
- CASP7 inhibits PARP1/PARP3 and ACTB/ACTG1/130575083 [ACTB_G1].
- CASP3 inhibits SPTAN1, PARP1/PARP3, DFFA and ACTB/ACTG1/130575083 [ACTB_G1].
- FASLG activates FAS.
- FAS activates FADD.
- CFLAR inhibits 130579140 [CASP8]/130579159 [CASP8] and 130579153 [CASP10].
- The complex of TRAF2 + ERN1/ERN2 activates MAP3K5.
- MAP3K5 activates MAPK8/MAPK10/MAPK9 by phosphorylation.
- MAPK8/MAPK10/MAPK9 inhibits BCL2L1 and BCL2 by phosphorylation.
- MAPK8/MAPK10/MAPK9 activates BID.
- MAPK8/MAPK10/MAPK9 activates JUN and FOS by phosphorylation.
- BCL2 inhibits BAX.
- BCL2L1 inhibits BAX.
- FOS induces expression of FAS, FASLG and BCL2L11.
- JUN induces expression of FAS, FASLG and BCL2L11.
- EIF2AK3 phosphorylates EIF2S1.
- EIF2S1 activates ATF4.
- Calcium cation activates CAPN11/CAPN2/130588003 [CAPN1].
- 130588477 [TNF] activates TNFRSF1A.
- TNFRSF1A activates the complex of FADD + TRADD and the complex of TRAF2 + RIPK1 + TRADD.
- The complex of FADD + TRADD activates 130579140 [CASP8]/130579159 [CASP8] and 130579153 [CASP10].
- TRAF2 activates DAB2IP and MAP3K14.
- DAB2IP activates MAP3K5.
- MAP3K14 activates IKBKB/130582408 [IKBKA] by phosphorylation.
- IKBKB/130582408 [IKBKA] phosphorylates NFKBIA.
- NFKBIA dissociates from NFKB1.
- NFKB1 induces expression of PTPN13, CFLAR, BIRC2 group (BIRC2, XIAP, 130580484 [BIRC5], 130581310 [BIRC5]), GADD45A/GADD45B/GADD45G, TRAF1/TRAF2, BCL2L1 and BCL2A1.
- The complex of CASP2 + PIDD1 activates BID.
- CTSB group (CTSB, CTSC, CTSD, CTSH, CTSL, CTSO, CTSZ, 130586602 [CTSK]) inhibits BCL2L1, BCL2 and BIRC2 group.
- CTSB group activates BID.
- BIRC2 group inhibits CASP9, CASP3 and CASP7.
- CASP9 inhibits PARP1/PARP3.
- CASP9 activates CASP6, CASP3 and CASP7.
- 130586927 [MCL1] inhibits BCL2L11.
- BCL2L11 inhibits BCL2L1 and BCL2.
- BCL2L11 activates BAX.
- DIABLO inhibits BIRC2 group.
- 130586628 [SEPT4] inhibits BIRC2 group.
- HTRA2 inhibits BIRC2 group.
- PMAIP1 inhibits BCL2 and BCL2L1.
- 130573198 [CYC] activates CASP9.
- 130573198 [CYC] binds APAF1.
- APAF1 activates CASP9.
- NGF activates NTRK1.
- NTRK1 indirectly activates PIK3CA group (PIK3CA, PIK3CD, PIK3CB, PIK3R2, PIK3R3, 130572286 [PIK3R1_2_3], 130582513 [PIK3R1_2_3]) and HRAS/KRAS/NRAS.
- HRAS/KRAS/NRAS activates RAF1.
- RAF1 activates MAP2K1/MAP2K2 by phosphorylation.
- MAP2K1/MAP2K2 activates MAPK1 by phosphorylation.
- MAPK1 indirectly induces expression of BCL2.
- PIK3CA group activates Phosphatidylinositol-3,4,5-trisphosphate.
- Phosphatidylinositol-3,4,5-trisphosphate activates PDPK1.
- PDPK1 activates AKT3/AKT1/130587587 [AKT] by phosphorylation.
- AKT3/AKT1/130587587 [AKT] activates IKBKB/130582408 [IKBKA] by phosphorylation.
- CSF2RB activates HRAS/KRAS/NRAS.
- CSF2RB indirectly activates PIK3CA group.

[Genes]
- TNFSF10 (130575478): tumor necrosis factor ligand superfamily member 10 [K04721]
- 130587541: tumor necrosis factor receptor superfamily member 10B-like [K04722]
- FASLG (130577415): tumor necrosis factor ligand superfamily member 6 [K04389]
- FAS (130576365): tumor necrosis factor receptor superfamily member 6 [K04390]
- FADD (130577552): FAS-associated death domain protein [K02373]
- 130588477: tumor necrosis factor-like [K03156]
- TNFRSF1A (130585550): tumor necrosis factor receptor superfamily member 1A [K03158]
- TRADD (130572707): tumor necrosis factor receptor type 1-associated DEATH domain protein [K03171]
- CFLAR (130579139): CASP8 and FADD-like apoptosis regulator isoform X1 [K04724]
- 130579140: caspase-8-like [K04398; EC 3.4.22.61]
- 130579159: caspase-8-like [K04398; EC 3.4.22.61]
- 130579153: caspase-10-like [K04400; EC 3.4.22.63]
- CASP6 (130576228): caspase-6 isoform X1 [K04396; EC 3.4.22.59]
- CASP3 (130575942): caspase-3 [K02187; EC 3.4.22.56]
- CASP7 (130575969): caspase-7 [K04397; EC 3.4.22.60]
- BID (130588951): BH3-interacting domain death agonist [K04726]
- BAX (130586922): apoptosis regulator BAX isoform X1 [K02159]
- DIABLO (130580362): diablo IAP-binding mitochondrial protein isoform X1 [K10522]
- 130586628: septin-4-like [K16943]
- HTRA2 (130575443): serine protease HTRA2, mitochondrial isoform X1 [K08669; EC 3.4.21.108]
- 130573198: cytochrome c [K08738]
- APAF1 (130585402): apoptotic protease-activating factor 1 isoform X1 [K02084]
- CASP9 (130585066): caspase-9 isoform X1 [K04399; EC 3.4.22.62]
- 130587125: tubulin alpha-3 chain [K07374]
- 130588489: tubulin alpha-1B chain-like [K07374]
- TUBA8 (130588975): tubulin alpha-8 chain [K07374]
- 130578335: tubulin alpha-8 chain isoform X1 [K07374]
- 130584130: tubulin alpha-1B chain-like [K07374]
- 130584135: tubulin alpha-1A chain [K07374]
- TUBA4A (130574397): tubulin alpha-4A chain [K07374]
- 130584923: tubulin alpha-3 chain-like [K07374]
- 130586927: induced myeloid leukemia cell differentiation protein Mcl-1 homolog [K02539]
- 130575083: actin, cytoplasmic type 5 [K05692]
- ACTB (130575713): actin, cytoplasmic 1 [K05692]
- ACTG1 (130583706): actin, cytoplasmic 2 [K05692]
- SPTAN1 (130578486): spectrin alpha chain, non-erythrocytic 1 [K06114]
- LMNA (130583206): lamin [K12641]
- LMNB1 (130580633): lamin-B1 [K07611]
- 130583002: lamin-L(III)-like isoform X1 [K07611]
- LMNB2 (130579788): lamin-B2 [K07611]
- PARP1 (130578669): poly [ADP-ribose] polymerase 1 [K24070; EC 2.4.2.30]
- PARP3 (130578594): protein mono-ADP-ribosyltransferase PARP3 [K10798; EC 2.4.2.-]
- DFFA (130579304): DNA fragmentation factor subunit alpha [K02310]
- DFFB (130579072): DNA fragmentation factor subunit beta [K02311; EC 3.-.-.-]
- ENDOG (130578529): endonuclease G, mitochondrial [K01173]
- AIFM1 (130578741): apoptosis-inducing factor 1, mitochondrial isoform X1 [K04727; EC 1.-.-.-]
- ERN1 (130575148): serine/threonine-protein kinase/endoribonuclease IRE1 isoform X1 [K08852; EC 2.7.11.1, 3.1.26.-]
- ERN2 (130576507): serine/threonine-protein kinase/endoribonuclease IRE2 [K08852; EC 2.7.11.1, 3.1.26.-]
- TRAF2 (130584583): TNF receptor-associated factor 2 isoform X1 [K03173; EC 2.3.2.27]
- ITPR1 (130583956): inositol 1,4,5-trisphosphate receptor type 1 [K04958]
- ITPR2 (130576119): inositol 1,4,5-trisphosphate receptor type 2 isoform X1 [K04959]
- ITPR3 (130585047): inositol 1,4,5-trisphosphate receptor type 3 [K04960]
- CAPN11 (130576174): calpain-11 [K01367; EC 3.4.22.52]
- 130588003: calpain-1 catalytic subunit-like [K01367; EC 3.4.22.52]
- CAPN2 (130583044): calpain-2 catalytic subunit [K03853; EC 3.4.22.53]
- EIF2AK3 (130589245): eukaryotic translation initiation factor 2-alpha kinase 3 [K08860; EC 2.7.11.1]
- EIF2S1 (130574313): eukaryotic translation initiation factor 2 subunit 1 [K03237]
- ATF4 (130587762): cyclic AMP-dependent transcription factor ATF-4 [K04374]
- CTSB (130585632): cathepsin B [K01363; EC 3.4.22.1]
- CTSC (130577946): dipeptidyl peptidase 1 isoform X1 [K01275; EC 3.4.14.1]
- CTSD (130577066): cathepsin D [K01379; EC 3.4.23.5]
- CTSH (130585606): pro-cathepsin H [K01366; EC 3.4.22.16]
- 130586602: cathepsin K-like [K01371; EC 3.4.22.38]
- CTSL (130575826): procathepsin L [K01365; EC 3.4.22.15]
- CTSO (130579212): cathepsin O [K01374; EC 3.4.22.42]
- CTSZ (130580540): cathepsin Z [K08568; EC 3.4.18.1]
- BIRC2 (130576282): baculoviral IAP repeat-containing protein 2 isoform X1 [K16060]
- XIAP (130573309): E3 ubiquitin-protein ligase XIAP isoform X1 [K04725; EC 2.3.2.27]
- 130580484: baculoviral IAP repeat-containing protein 5.1-like [K08731]
- 130581310: baculoviral IAP repeat-containing protein 5-like [K08731]
- BCL2L11 (130582677): bcl-2-like protein 11 [K16341]
- BCL2L1 (130573542): bcl-2-like protein 1 [K04570]
- BCL2 (130577633): apoptosis regulator Bcl-2 [K02161]
- RIPK1 (130586771): LOW QUALITY PROTEIN: receptor-interacting serine/threonine-protein kinase 1 isoform X1 [K02861; EC 2.7.11.1]
- DAB2IP (130577521): disabled homolog 2-interacting protein isoform X1 [K19901]
- MAP3K5 (130581270): mitogen-activated protein kinase kinase kinase 5 [K04426; EC 2.7.11.25]
- MAPK8 (130576378): mitogen-activated protein kinase 8 isoform X1 [K04440; EC 2.7.11.24]
- MAPK10 (130581501): mitogen-activated protein kinase 10 isoform X1 [K04440; EC 2.7.11.24]
- MAPK9 (130577953): mitogen-activated protein kinase 9 [K04440; EC 2.7.11.24]
- JUN (130576048): transcription factor Jun [K04448]
- FOS (130578704): protein c-Fos [K04379]
- MAP3K14 (130583662): mitogen-activated protein kinase kinase kinase 14 isoform X1 [K04466; EC 2.7.11.25]
- 130582408: inhibitor of nuclear factor kappa-B kinase subunit alpha [K04467; EC 2.7.11.10]
- IKBKB (130584481): inhibitor of nuclear factor kappa-B kinase subunit beta isoform X1 [K07209; EC 2.7.11.10]
- NFKBIA (130573545): NF-kappa-B inhibitor alpha [K04734]
- NFKB1 (130584261): nuclear factor NF-kappa-B p105 subunit [K02580]
- PTPN13 (130581504): tyrosine-protein phosphatase non-receptor type 13 isoform X1 [K02374]
- GADD45A (130585490): growth arrest and DNA damage-inducible protein GADD45 alpha [K04402]
- GADD45B (130586751): growth arrest and DNA damage-inducible protein GADD45 beta [K04402]
- GADD45G (130584776): growth arrest and DNA damage-inducible protein GADD45 gamma [K04402]
- TRAF1 (130577534): TNF receptor-associated factor 1 [K03172]
- BCL2A1 (130573379): bcl-2-related protein A1 [K02162]
- ATM (130577267): serine-protein kinase ATM [K04728; EC 2.7.11.1]
- PIDD1 (130576639): p53-induced death domain-containing protein 1 [K10130]
- PMAIP1 (130575579): phorbol-12-myristate-13-acetate-induced protein 1 [K10131]
- CASP2 (130574813): caspase-2 isoform X1 [K02186; EC 3.4.22.55]
- NGF (130578868): beta-nerve growth factor [K02582]
- NTRK1 (130584674): high affinity nerve growth factor receptor [K03176; EC 2.7.10.1]
- CSF2RB (130586694): cytokine receptor common subunit beta [K04738]
- PIK3CA (130581543): phosphatidylinositol 4,5-bisphosphate 3-kinase catalytic subunit alpha isoform isoform X1 [K00922; EC 2.7.1.153]
- PIK3CD (130579313): phosphatidylinositol 4,5-bisphosphate 3-kinase catalytic subunit delta isoform [K00922; EC 2.7.1.153]
- PIK3CB (130580167): phosphatidylinositol 4,5-bisphosphate 3-kinase catalytic subunit beta isoform [K00922; EC 2.7.1.153]
- PIK3R2 (130586288): phosphatidylinositol 3-kinase regulatory subunit beta [K02649]
- 130572286: phosphatidylinositol 3-kinase regulatory subunit alpha [K02649]
- 130582513: phosphatidylinositol 3-kinase regulatory subunit alpha-like isoform X1 [K02649]
- PIK3R3 (130589279): phosphatidylinositol 3-kinase regulatory subunit gamma [K02649]
- PDPK1 (130576467): 3-phosphoinositide-dependent protein kinase 1 isoform X1 [K06276; EC 2.7.11.1]
- 130587587: RAC-beta serine/threonine-protein kinase-like [K04456; EC 2.7.11.1]
- AKT3 (130588807): RAC-gamma serine/threonine-protein kinase [K04456; EC 2.7.11.1]
- AKT1 (130584616): RAC-alpha serine/threonine-protein kinase [K04456; EC 2.7.11.1]
- HRAS (130576649): GTPase HRas [K02833]
- KRAS (130576123): GTPase KRas isoform X1 [K07827]
- NRAS (130578859): GTPase NRas [K07828]
- RAF1 (130582944): RAF proto-oncogene serine/threonine-protein kinase isoform X1 [K04366; EC 2.7.11.1]
- MAP2K1 (130577141): dual specificity mitogen-activated protein kinase kinase 1 [K04368; EC 2.7.12.2]
- MAP2K2 (130586756): dual specificity mitogen-activated protein kinase kinase 2 [K04369; EC 2.7.12.2]
- MAPK1 (130575269): mitogen-activated protein kinase 1 [K04371; EC 2.7.11.24]

Name of this pathway: Apoptosis - Malurus melanocephalus (red-backed fairy wren)
KEGG pathway mmea04210
Class: Cellular Processes > Cell growth and death
